Pathway: RNA degradation - Bacteroides caccae
KEGG pathway bcac03018
Organism: Bacteroides caccae (Prokaryotes > Bacteria > Bacteroidota > Bacteroides)
Projected from a reference pathway through KEGG orthologs, so not all of it need apply to this organism.
Class: Genetic Information Processing > Folding, sorting and degradation

## Genes
  CGC64_08995: enolase [K01689; EC 4.2.1.11]
  pnp (CGC64_01370): polyribonucleotide nucleotidyltransferase [K00962; EC 2.7.7.8]
  CGC64_17535: DEAD/DEAH box helicase [K11927; EC 5.6.2.7]
  CGC64_13455: ATP-dependent helicase [K11927; EC 5.6.2.7]
  rnr (CGC64_03210): ribonuclease R [K12573; EC 3.1.13.1]
  CGC64_04045: ATP-dependent RNA helicase [K05592; EC 5.6.2.7]
  CGC64_06400: RecQ family ATP-dependent DNA helicase [K03654; EC 5.6.2.4]
  recQ (CGC64_05995): DNA helicase RecQ [K03654; EC 5.6.2.4]
  recQ (CGC64_17165): DNA helicase RecQ [K03654; EC 5.6.2.4]
  CGC64_16245: transcription termination factor Rho [K03628]
  rny (CGC64_08460): ribonuclease Y [K18682; EC 3.1.-.-]
  pfkA (CGC64_18180): ATP-dependent 6-phosphofructokinase [K00850; EC 2.7.1.11]
  CGC64_09160: molecular chaperone DnaK [K04043]
  groL (CGC64_17085): chaperonin GroEL [K04077; EC 5.6.1.7]
  CGC64_14350: RNA degradosome polyphosphate kinase [K00937; EC 2.7.4.1]
  CGC64_17975: RNA degradosome polyphosphate kinase [K00937; EC 2.7.4.1]
  CGC64_17765: tRNA nucleotidyltransferase [K00970; EC 2.7.7.19]
